KBase model GCF_001483965.1: Folate biosynthesis
Organism: Carnobacterium antarcticum
5 reactions and 2 genes.
The model file names no subsystems; reactions are grouped by the subsystem or pathway that their identifiers have in BiGG, VMH, KEGG or MetaCyc, so a group may be only a fragment of its pathway.

reaction | equation | compartment | EC | gene rule | PMID
rxn03167_c0: 2-Amino-4-hydroxy-6-(erythro-1,2,3-trihydroxypropyl) dihydropteridine triphosphate phosphohydrolase (alkaline optimum) | 3 H2O + 7,8-Dihydroneopterin 3'-triphosphate → 3 Phosphate + 3 H+ + Dihydroneopterin | cytosol | 3.1.3.1 | NY10_RS05610 | -
rxn02504_c0: 2-amino-4-hydroxy-6-(D-erythro-1,2,3-trihydroxypropyl)-7,8-dihydropteridine glycolaldehyde-lyase | Dihydroneopterin → Glycolaldehyde + 6-hydroxymethyl dihydropterin | cytosol | 4.1.2.25 | - | -
rxn02200_c0: 2-amino-4-hydroxy-6-hydroxymethyl-7,8-dihydropteridine:4-aminobenzoate 2-amino-4-hydroxydihydropteridine-6-methenyltransferase | ABEE + 6-hydroxymethyl dihydropterin → H2O + Dihydropteroate | cytosol | 2.5.1.15 | - | -
rxn01603_c0: 7,8-dihydropteroate:L-glutamate ligase (ADP-forming) | ATP + L-Glutamate + Dihydropteroate → ADP + Phosphate + H+ + Dihydrofolate | cytosol | 6.3.2.12, 6.3.2.17 | NY10_RS00925 | -
rxn00689_c0: Tetrahydrofolate:L-glutamate gamma-ligase (ADP-forming) | ATP + L-Glutamate + Tetrahydrofolate → ADP + Phosphate + H+ + THF-L-glutamate | cytosol | 6.3.2.17 | NY10_RS00925 | -

Genes: NY10_RS05610, NY10_RS00925